Fatty acid beta-oxidation in Cricetibacter osteomyelitidis

Class: Lipid metabolism. Proteins placed by automatic annotation (unreviewed entries).

Member: 3-hydroxyacyl-CoA dehydrogenase (EC 1.1.1.35). Genes: EDC44_10417 (A0A4R2T6J4)
  a (3S)-3-hydroxyacyl-CoA + NAD(+) = a 3-oxoacyl-CoA + NADH + H(+) [RHEA:22432]
